Organism: Costertonia aggregata. Proteins placed by automatic annotation (unreviewed entries).

Sub-pathway: CoA from (R)-pantothenate
Step 1 of 5: pantothenate kinase (EC 2.7.1.33). Genes: coaX (HYG79_10655, A0A7H9AQQ5)
  (R)-pantothenate + ATP = (R)-4'-phosphopantothenate + ADP + H(+) [RHEA:16373]
Step 3 of 5: phosphopantothenoylcysteine decarboxylase (EC 4.1.1.36); phosphopantothenate--cysteine ligase (CTP) (EC 6.3.2.5). Genes: coaBC (HYG79_00270, A0A7H9AJY2)
  N-[(R)-4-phosphopantothenoyl]-L-cysteine + H(+) = (R)-4'-phosphopantetheine + CO2 [RHEA:16793]
  (R)-4'-phosphopantothenate + L-cysteine + CTP = N-[(R)-4-phosphopantothenoyl]-L-cysteine + CMP + diphosphate + H(+) [RHEA:19397]
Step 4 of 5: pantetheine-phosphate adenylyltransferase (EC 2.7.7.3). Genes: coaD (HYG79_02575, A0A7H9ALE0)
  (R)-4'-phosphopantetheine + ATP + H(+) = 3'-dephospho-CoA + diphosphate [RHEA:19801]
Step 5 of 5: dephospho-CoA kinase (EC 2.7.1.24). Genes: coaE (HYG79_00240, A0A7H9AJR9)
  3'-dephospho-CoA + ATP = ADP + CoA + H(+) [RHEA:18245]

Pathway: coenzyme A biosynthesis (cofactor biosynthesis) in Costertonia aggregata.
